Pathway: Phenylalanine metabolism - Bacillus spizizenii T30
KEGG pathway bit00360
Organism: Bacillus spizizenii T30 (Prokaryotes > Bacteria > Bacilli > Bacillus)
Derived from the reference map by orthology, which does not show that the pathway is active here.
Class: Metabolism > Amino acid metabolism

[Reactions]
4-Hydroxy-2-oxopentanoate => Acetaldehyde. Acetaldehyde + Pyruvate <=> 4-Hydroxy-2-oxopentanoate (R00750, EC 4.1.3.39). Catalysed by 4-hydroxy 2-oxovalerate aldolase: BIS30_11515.
(3S)-3-Hydroxyadipyl-CoA => 3-Oxoadipyl-CoA. (3S)-3-Hydroxyadipyl-CoA + NAD+ <=> 3-Oxoadipyl-CoA + NADH + H+ (R06941, EC 1.1.1.157). Catalysed by 3-hydroxybutyryl-CoA dehydrogenase: BIS30_01795.
Phenylpyruvate <=> L-Phenylalanine. L-Phenylalanine + 2-Oxoglutarate <=> Phenylpyruvate + L-Glutamate (R00694, EC 2.6.1.1, 2.6.1.9). Catalysed by aspartate aminotransferase: BIS30_00830; histidinol-phosphate aminotransferase: BIS30_00955; aspartate aminotransferase: BIS30_15485.
D-Phenylalanine => Phenylpyruvate. D-Phenylalanine + H2O + Quinone <=> Phenylpyruvate + Ammonia + Hydroquinone (R01374, EC 1.4.5.1). Catalysed by D-amino-acid dehydrogenase: BIS30_15465.
D-Phenylalanine <=> Phenylpyruvate. D-Phenylalanine + 2-Oxoglutarate <=> Phenylpyruvate + D-Glutamate (R01582, EC 2.6.1.21). Catalysed by D-alanine transaminase: BIS30_15530.
L-Phenylalanine => Phenylpyruvate. L-Phenylalanine + H2O + Oxygen <=> Phenylpyruvate + Ammonia + Hydrogen peroxide (R00689, EC 1.4.3.2). Catalysed by L-amino-acid oxidase: BIS30_00055.
Phenethylamine <=> Phenylacetaldehyde. Phenethylamine + Oxygen + H2O <=> Phenylacetaldehyde + Ammonia + Hydrogen peroxide (R02613, EC 1.4.3.4). Catalysed by monoamine oxidase: BIS30_00055.

[Compounds on the reference map, across all species]
Pyruvate; Acetyl-CoA; Succinate; L-Phenylalanine; L-Tyrosine; Acetaldehyde; Succinyl-CoA; Fumarate; Phenylpyruvate; trans-Cinnamate; Benzoyl-CoA; Phenylacetyl-CoA; 2-Hydroxy-2,4-pentadienoate; Phenylacetaldehyde; 4-Hydroxyphenylacetate; 3-(2-Hydroxyphenyl)propanoate; trans-2-Hydroxycinnamate; alpha-Oxo-benzeneacetic acid; 3-Oxoadipyl-CoA; D-Phenylalanine; 2-Phenylacetamide; 2-Hydroxy-3-phenylpropenoate; N-Acetyl-L-phenylalanine; 4-Hydroxy-2-oxopentanoate; 3-(2,3-Dihydroxyphenyl)propanoate; Phenylacetylglutamine; 2-Hydroxy-6-oxonona-2,4-diene-1,9-dioate; Phenethylamine; 3-Hydroxyphenylacetate; Phenylacetylglycine; Phenyllactate; Phenylpropanoate; 2-Hydroxyphenylacetate; Phenylethyl alcohol; 2,6-Dihydroxyphenylacetate; Phenylacetic acid; 3-(3-Hydroxyphenyl)propanoic acid; cis-3-(Carboxy-ethyl)-3,5-cyclo-hexadiene-1,2-diol; trans-3-Hydroxycinnamate; cis-3-(3-Carboxyethenyl)-3,5-cyclohexadiene-1,2-diol; trans-2,3-Dihydroxycinnamate; 2-Hydroxy-6-ketononatrienedioate; 5-Carboxy-2-pentenoyl-CoA; (3S)-3-Hydroxyadipyl-CoA; Phenylglyoxylyl-CoA; 3-Oxo-5,6-dehydrosuberyl-CoA; 3-Oxo-5,6-dehydrosuberyl-CoA semialdehyde; 2-Oxepin-2(3H)-ylideneacetyl-CoA; 2-(1,2-Epoxy-1,2-dihydrophenyl)acetyl-CoA

[Related pathways]
Glycolysis / Gluconeogenesis; Citrate cycle (TCA cycle); Tyrosine metabolism; Benzoate degradation; Phenylalanine, tyrosine and tryptophan biosynthesis
